Organism: Roseovarius atlanticus. Proteins placed by automatic annotation (unreviewed entries).

Member: acyl phosphate:glycerol-3-phosphate acyltransferase (EC 2.3.1.275). Genes: plsY (XM53_08100, A0A0T5NVZ0)
  an acyl phosphate + sn-glycerol 3-phosphate = a 1-acyl-sn-glycero-3-phosphate + phosphate [RHEA:34075]
Member: phosphate acyltransferase (EC 2.3.1.274). Genes: plsX (XM53_01210, A0A0T5NZQ7)
  a fatty acyl-[ACP] + phosphate = an acyl phosphate + holo-[ACP] [RHEA:42292]

Pathway: phospholipid metabolism (lipid metabolism) in Roseovarius atlanticus.
